# External stimuli response > salinity > gibberellin-abscisic acid signalling pathways crosstalk > transcription factor (DELLA)

Organism: Carpinus fangiana
Source: MapMan bin assignment (PLAZA 5.0)

Genes assigned to this bin (3):
- Cfa007824
- Cfa003317
- Cfa014976

Identifier: 26.6.2.1
Parent bin: External stimuli response > salinity > gibberellin-abscisic acid signalling pathways crosstalk
